Organism: Oryza brachyantha
Source: MapMan bin assignment (PLAZA 5.0)

Genes assigned to this bin (7):
LOC102703156, LOC102709036, LOC102713688, LOC102721927, OB03G40720, OB05G15890, OB11G10240

MapMan bin: Vesicle trafficking > post-Golgi trafficking > vesicle tethering > RAB-GTPase membrane association > RAB-GDI displacement factor (GDF) activities > B-G-class Rab-GDF protein
Identifier: 22.3.4.4.3.2
Parent bin: Vesicle trafficking > post-Golgi trafficking > vesicle tethering > RAB-GTPase membrane association > RAB-GDI displacement factor (GDF) activities
